Pathway: Pinene, camphor and geraniol degradation - Rickettsia endosymbiont of Cimex lectularius
KEGG pathway rex00907
Organism: Rickettsia endosymbiont of Cimex lectularius (Prokaryotes > Bacteria > Alphaproteobacteria > Rickettsia)
Genes are placed on KEGG's reference pathway by orthology. The organism may not use every step.
Class: Metabolism > Metabolism of terpenoids and polyketides

## Reactions
- (2E)-5-Methylhexa-2,4-dienoyl-CoA => 3-Hydroxy-5-methylhex-4-enoyl-CoA. (2E)-5-Methylhexa-2,4-dienoyl-CoA + H2O <=> 3-Hydroxy-5-methylhex-4-enoyl-CoA (R08093, EC 4.2.1.17). Catalysed by 3-hydroxyacyl-CoA dehydrogenase / enoyl-CoA hydratase / 3-hydroxybutyryl-CoA epimerase: LF884_03985.
- 3-Hydroxy-5-methylhex-4-enoyl-CoA => 5-Methyl-3-oxo-4-hexenoyl-CoA. 3-Hydroxy-5-methylhex-4-enoyl-CoA + NAD+ <=> 5-Methyl-3-oxo-4-hexenoyl-CoA + NADH + H+ (R08094, EC 1.1.1.35). Catalysed by 3-hydroxyacyl-CoA dehydrogenase / enoyl-CoA hydratase / 3-hydroxybutyryl-CoA epimerase: LF884_03985.
- cis-2-Methyl-5-isopropylhexa-2,5-dienoyl-CoA => 3-Hydroxy-2,6-dimethyl-5-methylene-heptanoyl-CoA. cis-2-Methyl-5-isopropylhexa-2,5-dienoyl-CoA + H2O <=> 3-Hydroxy-2,6-dimethyl-5-methylene-heptanoyl-CoA (R06411, EC 4.2.1.17). Catalysed by 3-hydroxyacyl-CoA dehydrogenase / enoyl-CoA hydratase / 3-hydroxybutyryl-CoA epimerase: LF884_03985.
- trans-2-Methyl-5-isopropylhexa-2,5-dienoyl-CoA => 3-Hydroxy-2,6-dimethyl-5-methylene-heptanoyl-CoA. trans-2-Methyl-5-isopropylhexa-2,5-dienoyl-CoA + H2O <=> 3-Hydroxy-2,6-dimethyl-5-methylene-heptanoyl-CoA (R06412, EC 4.2.1.17). Catalysed by 3-hydroxyacyl-CoA dehydrogenase / enoyl-CoA hydratase / 3-hydroxybutyryl-CoA epimerase: LF884_03985.
